Organism: Peptostreptococcus anaerobius 653-L. Proteins placed by automatic annotation (unreviewed entries).

Other members. Genes: HMPREF0631_1805 (D3MRU0)

Pathway: Fe-Mo cofactor biosynthesis (cofactor biosynthesis) in Peptostreptococcus anaerobius 653-L.
